# Galactose metabolism - Pyricularia oryzae
KEGG pathway mgr00052
Organism: Pyricularia oryzae (Eukaryotes > Fungi > Ascomycetes > Sordariomycetes)
Projected from a reference pathway through KEGG orthologs, so not all of it need apply to this organism.
Class: Metabolism > Carbohydrate metabolism

[Galactose degradation, Leloir pathway, galactose => alpha-D-glucose-1P (module M00632, complete in this genome)]
Step 1: D-Galactose <=> alpha-D-Galactose (R10619, EC 5.1.3.3). Catalysed by aldose 1-epimerase: MGG_03245, MGG_03853, MGG_12025.
Step 2: alpha-D-Galactose => alpha-D-Galactose 1-phosphate. ATP + alpha-D-Galactose <=> ADP + alpha-D-Galactose 1-phosphate (R01092, EC 2.7.1.6). Catalysed by galactokinase: MGG_05440.
Step 3: alpha-D-Galactose 1-phosphate + UDP-glucose <=> UDP-alpha-D-galactose + D-Glucose 1-phosphate. UDP-glucose + alpha-D-Galactose 1-phosphate <=> D-Glucose 1-phosphate + UDP-alpha-D-galactose (R00955, EC 2.7.7.12). Catalysed by UDPglucose--hexose-1-phosphate uridylyltransferase: MGG_05098.
Step 4: UDP-alpha-D-galactose <=> UDP-glucose. UDP-glucose <=> UDP-alpha-D-galactose (R00291, EC 5.1.3.2). Catalysed by UDP-glucose 4-epimerase: MGG_08012.

[Further reactions]
UDP-alpha-D-galactose <=> UDP-alpha-D-galactofuranose (R00505, EC 5.4.99.9). Catalysed by UDP-galactopyranose mutase: MGG_06695.
D-Galactonate => 2-Dehydro-3-deoxy-D-galactonate. D-Galactonate <=> 2-Dehydro-3-deoxy-D-galactonate + H2O (R03033, EC 4.2.1.6). Catalysed by galactonate dehydratase: MGG_07935.
D-Tagatose 6-phosphate <=> D-Tagatose 1,6-bisphosphate. D-Tagatose 6-phosphate + ATP <=> D-Tagatose 1,6-bisphosphate + ADP (R03236, EC 2.7.1.11). Catalysed by 6-phosphofructokinase 1: MGG_02653.
D-Tagatose 6-phosphate <=> D-Tagatose 1,6-bisphosphate. CTP + D-Tagatose 6-phosphate <=> CDP + D-Tagatose 1,6-bisphosphate (R03237, EC 2.7.1.11). Catalysed by 6-phosphofructokinase 1: MGG_02653.
D-Tagatose 6-phosphate <=> D-Tagatose 1,6-bisphosphate. UTP + D-Tagatose 6-phosphate <=> UDP + D-Tagatose 1,6-bisphosphate (R03238, EC 2.7.1.11). Catalysed by 6-phosphofructokinase 1: MGG_02653.
D-Tagatose 6-phosphate <=> D-Tagatose 1,6-bisphosphate. ITP + D-Tagatose 6-phosphate <=> IDP + D-Tagatose 1,6-bisphosphate (R03239, EC 2.7.1.11). Catalysed by 6-phosphofructokinase 1: MGG_02653.
D-Galactose => D-Galactonate. D-Galactose + Oxygen + H2O <=> D-Galactonate + Hydrogen peroxide (R01098, EC 1.1.3.9). Catalysed by galactose oxidase: MGG_02368, MGG_10878.
Lactose => alpha-D-Glucose + D-Galactose. Lactose + H2O <=> alpha-D-Glucose + D-Galactose (R01678, EC 3.2.1.23). Catalysed by beta-galactosidase: MGG_00583, MGG_05890, MGG_11289, MGG_13801.
alpha-D-Glucose <=> alpha-D-Glucose 6-phosphate. ATP + alpha-D-Glucose <=> ADP + alpha-D-Glucose 6-phosphate (R01786, EC 2.7.1.1). Catalysed by hexokinase: MGG_00623, MGG_03041, MGG_09289.
Galactan => D-Galactose. Galactan + H2O <=> D-Galactose + Galactan (R01105, EC 3.2.1.23). Catalysed by beta-galactosidase: MGG_00583, MGG_05890, MGG_11289, MGG_13801.
alpha-D-Galactosyl-(1->3)-1D-myo-inositol <=> D-Galactose + myo-Inositol. alpha-D-Galactosyl-(1->3)-1D-myo-inositol + H2O <=> myo-Inositol + D-Galactose (R01194, EC 3.2.1.22). Catalysed by alpha-galactosidase: MGG_09805, MGG_11374, MGG_13626, MGG_16425.
Raffinose => Sucrose. Raffinose + H2O <=> D-Galactose + Sucrose (R01103, EC 3.2.1.22). Catalysed by alpha-galactosidase: MGG_09805, MGG_11374, MGG_13626, MGG_16425.
Sucrose => D-Glucose + D-Fructose. Sucrose + H2O <=> D-Fructose + D-Glucose (R00801, EC 3.2.1.10, 3.2.1.20, 3.2.1.26). Catalysed by oligo-1,6-glucosidase: MGG_07547; alpha-glucosidase: MGG_10662; beta-fructofuranosidase: MGG_02507, MGG_05785, MGG_10748.
Raffinose => Melibiose. Raffinose + H2O <=> Melibiose + D-Fructose (R02410, EC 3.2.1.26). Catalysed by beta-fructofuranosidase: MGG_02507, MGG_05785, MGG_10748.
Melibiose => D-Galactose + D-Glucose. Melibiose + H2O <=> D-Galactose + D-Glucose (R01101, EC 3.2.1.22). Catalysed by alpha-galactosidase: MGG_09805, MGG_11374, MGG_13626, MGG_16425.
Stachyose => D-Galactose + Raffinose. Stachyose + H2O <=> Raffinose + D-Galactose (R03634, EC 3.2.1.22). Catalysed by alpha-galactosidase: MGG_09805, MGG_11374, MGG_13626, MGG_16425.
Stachyose => D-Gal alpha 1->6D-Gal alpha 1->6D-Glucose. Stachyose + H2O <=> D-Gal alpha 1->6D-Gal alpha 1->6D-Glucose + D-Fructose (R03635, EC 3.2.1.26). Catalysed by beta-fructofuranosidase: MGG_02507, MGG_05785, MGG_10748.
D-Gal alpha 1->6D-Gal alpha 1->6D-Glucose => Melibiose + D-Galactose. D-Gal alpha 1->6D-Gal alpha 1->6D-Glucose + H2O <=> D-Galactose + Melibiose (R05549, EC 3.2.1.22). Catalysed by alpha-galactosidase: MGG_09805, MGG_11374, MGG_13626, MGG_16425.
D-Glucose 1-phosphate <=> UDP-glucose. UTP + D-Glucose 1-phosphate <=> Diphosphate + UDP-glucose (R00289, EC 2.7.7.9). Catalysed by UTP--glucose-1-phosphate uridylyltransferase: MGG_01631.
D-Glucose 1-phosphate <=> alpha-D-Glucose 6-phosphate (R00959, EC 5.4.2.2). Catalysed by phosphoglucomutase: MGG_04495.
3-beta-D-Galactosyl-sn-glycerol <=> Glycerol + D-Galactose. 3-beta-D-Galactosyl-sn-glycerol + H2O <=> D-Galactose + Glycerol (R01104, EC 3.2.1.22). Catalysed by alpha-galactosidase: MGG_09805, MGG_11374, MGG_13626, MGG_16425.
Epimelibiose <=> D-Mannose + D-Galactose. Epimelibiose + H2O <=> D-Mannose + D-Galactose (R01329, EC 3.2.1.22). Catalysed by alpha-galactosidase: MGG_09805, MGG_11374, MGG_13626, MGG_16425.
Melibiitol <=> D-Sorbitol + D-Galactose. Melibiitol + H2O <=> D-Sorbitol + D-Galactose (R02926, EC 3.2.1.22). Catalysed by alpha-galactosidase: MGG_09805, MGG_11374, MGG_13626, MGG_16425.

[Compounds on the reference map, across all species]
UDP-glucose; D-Glucose; UDP-alpha-D-galactose; D-Fructose 6-phosphate; Sucrose; D-Fructose; D-Glucose 1-phosphate; Glycerone phosphate; Glycerol; D-Glyceraldehyde 3-phosphate; D-Galactose; myo-Inositol; D-Mannose; Lactose; alpha-D-Glucose; alpha-D-Galactose 1-phosphate; Raffinose; D-Glyceraldehyde; alpha-D-Glucose 6-phosphate; D-Sorbitol; D-Tagatose; D-Galactonate; alpha-D-Galactose; D-Tagatose 6-phosphate; D-Galactose 6-phosphate; N-Acetyl-D-galactosamine; 2-Dehydro-3-deoxy-D-galactonate; alpha-D-Galactosyl-(1->3)-1D-myo-inositol; 2-Dehydro-3-deoxy-6-phospho-D-galactonate; Stachyose; Galactitol; D-Galactosamine; D-Galactono-1,5-lactone; D-Galactono-1,4-lactone; UDP-alpha-D-galactofuranose; D-Tagatose 1,6-bisphosphate; Lactose 6'-phosphate; Melibiitol; Epimelibiose; 3-beta-D-Galactosyl-sn-glycerol; Melibiose; D-Gal alpha 1->6D-Gal alpha 1->6D-Glucose; Galactan; Galactitol 1-phosphate; N-Acetyl-D-galactosamine 6-phosphate; D-Galactosamine 6-phosphate

[Modules complete in this genome]
Galactose degradation, Leloir pathway, galactose => alpha-D-glucose-1P (M00632)
UDP-Gal biosynthesis, Gal => UDP-Gal (M00554)
UDP-Galf biosynthesis, UDP-Glc => UDP-Galf (M01004)

[Related pathways]
Glycolysis / Gluconeogenesis; Pentose phosphate pathway; Pentose and glucuronate interconversions; Fructose and mannose metabolism; Amino sugar and nucleotide sugar metabolism
